Oxidoreductases: oxidizing metal ions (EC 1.16) in the metabolic network seed_Seed220668_1 of Lactiplantibacillus plantarum (strain ATCC BAA-793 / NCIMB 8826 / WCFS1) (Lactobacillus plantarum)

- Fe(II):oxygen oxidoreductase (rxn00056): 4 Fe(2+) + 4 H(+) + O2 <=> 4 Fe(3+) + 2 H2O [cytoplasm]. Genes: peg.2562. EC 1.16.3.1
